A KEGG organism pathway
Organism: Gilliamella apicola (Prokaryotes > Bacteria > other Gammaproteobacteria > Gilliamella)
Genes are placed on KEGG's reference pathway by orthology. The organism may not use every step.

Genes:
* GAPWK_2099: Type I secretion outer membrane protein, TolC precursor [K12340]
* GAPWK_1010: hypothetical protein [K02464; EC 3.4.23.43, 2.1.1.-]
* GAPWK_2380: Protein-export membrane protein SecD [K03072]
* GAPWK_2379: Protein-export membrane protein SecF [K03074]
* GAPWK_0386: hypothetical protein [K03073]
* GAPWK_0445: Preprotein translocase subunit SecG [K03075]
* GAPWK_0160: Preprotein translocase secY subunit [K03076]
* GAPWK_2381: Preprotein translocase subunit YajC [K03210]
* GAPWK_0455: Inner membrane protein translocase component YidC, long form [K03217]
* GAPWK_2240: Protein export cytoplasm protein SecA ATPase RNA helicase [K03070; EC 7.4.2.8]
* GAPWK_0028: Signal recognition particle receptor protein FtsY (alpha subunit) [K03110]
* GAPWK_0427: Protein export cytoplasm chaperone protein (SecB, maintains protein to be exported in unfolded state) [K03071]
* GAPWK_2470: Signal recognition particle, subunit Ffh SRP54 [K03106; EC 3.6.5.4]
* GAPWK_2143: Twin-arginine translocation protein TatA [K03116]
* GAPWK_2142: Twin-arginine translocation protein TatB [K03117]
* GAPWK_2141: Twin-arginine translocation protein TatC [K03118]
* GAPWK_2073: Twin-arginine translocation protein TatA [K03425]
* GAPWK_0355: VgrG protein [K11904]
* GAPWK_0578: TssI/VgrG protein [K11904]
* GAPWK_0608: VgrG protein [K11904]
* GAPWK_0650: VgrG protein [K11904]
* GAPWK_0900: TssI/VgrG protein [K11904]
* GAPWK_0949: VgrG protein [K11904]
* GAPWK_0986: VgrG protein [K11904]
* GAPWK_1354: VgrG protein [K11904]
* GAPWK_1500: VgrG protein [K11904]
* GAPWK_1853: TssI/VgrG protein [K11904]
* GAPWK_1944: tssD [K11903]
* GAPWK_1936: tssJ [K11906]
* GAPWK_1940: tssM [K11891]
* GAPWK_1946: putative membrane protein [K11892]
* GAPWK_1943: TssH/ClpB protein [K11907]
* GAPWK_0222: PpkA [K11912; EC 2.7.11.1]

This pathway is Bacterial secretion system - Gilliamella apicola.
KEGG pathway gap03070
Class: Environmental Information Processing > Membrane transport

Gram-negative bacteria secrete a wide range of proteins whose functions include biogenesis of organelles, such as pilli and flagella, nutrient acquisition, virulence, and efflux of drugs and other toxins. Six distinct secretion systems have been shown to mediate protein export through the inner and outer membranes of Gram-negative bacteria. These pathways are highly conserved throughout the Gram-negative bacterial species. In Gram-positive bacteria, secreted proteins are commonly translocated across the single membrane by the Sec pathway or the two-arginine (Tat) pathway.
